Glycerol degradation via glycerol kinase pathway in Xylanimonas allomyrinae

Class: Polyol metabolism. Proteins placed by automatic annotation (unreviewed entries).

Sub-pathway: sn-glycerol 3-phosphate from glycerol
Step 1 of 1: glycerol kinase (EC 2.7.1.30). Genes: glpK (ET495_16510, A0A4P6ERK1)
  glycerol + ATP = sn-glycerol 3-phosphate + ADP + H(+) [RHEA:21644]
